Organism: Spirodela polyrhiza
Source: MapMan bin assignment (PLAZA 5.0)

Genes assigned to this bin (1):
- Spipo22G0044900

MapMan bin: Protein translocation > nucleus > nucleocytoplasmic transport > nuclear pore complex (NPC) > linker subcomplex > scaffold nucleoporin (NUP88)
Identifier: 23.5.1.1.3.2
Parent bin: Protein translocation > nucleus > nucleocytoplasmic transport > nuclear pore complex (NPC) > linker subcomplex
